One subsystem of AGORA2 Proteus mirabilis CYPM1, a genome-scale metabolic model of Proteus mirabilis CYPM1, version 2.01: 3 reactions and 3 genes.
Reactions are grouped by the subsystem they have in other AGORA2 strains.

1. arabinose-5-phosphate isomerase, EC 5.3.1.13
   D-ribulose 5-phosphate(2-) ⇌ D-Arabinose 5-phosphate  (cytoplasm)
   Genes: Proteus_mirabilis_CYPM1__.RAST.CDS.500

2. 2-dehydro-3-deoxygluconokinase, EC 2.7.1.178, 2.7.1.45
   2-Dehydro-3-deoxy-D-gluconate + ATP → 2-Dehydro-3-deoxy-D-gluconate 6-phosphate + ADP + H+  (cytoplasm)
   Genes: Proteus_mirabilis_CYPM1__.RAST.CDS.2613

3. xylose isomerase, EC 5.3.1.5
   aldehydo-D-xylose ⇌ D-xylulose  (cytoplasm)
   Genes: Proteus_mirabilis_CYPM1__.RAST.CDS.1735

Genes: Proteus_mirabilis_CYPM1__.RAST.CDS.500, Proteus_mirabilis_CYPM1__.RAST.CDS.2613, Proteus_mirabilis_CYPM1__.RAST.CDS.1735

Subsystem: Pentose and glucuronate interconversions